Pathway: Glutathione metabolism - Gracilibacillus salinarum
KEGG pathway gsm00480
Organism: Gracilibacillus salinarum (Prokaryotes > Bacteria > Bacilli > Gracilibacillus)
Derived from the reference map by orthology, which does not show that the pathway is active here.
Class: Metabolism > Metabolism of other amino acids

Reactions
5-Oxoproline => L-Glutamate. ATP + 5-Oxoproline + 2 H2O <=> ADP + Orthophosphate + L-Glutamate (R00251, EC 3.5.2.9). Catalysed by 5-oxoprolinase (ATP-hydrolysing) subunit A: MUN87_21290.
Glutathione => Glutathione disulfide. Hydrogen peroxide + 2 Glutathione <=> Glutathione disulfide + 2 H2O (R00274, EC 1.11.1.9). Catalysed by glutathione peroxidase: MUN87_16270.
Glutathione => Cys-Gly + L-Glutamate. Glutathione + H2O <=> Cys-Gly + L-Glutamate (R00494, EC 3.4.19.13). Catalysed by gamma-glutamyltranspeptidase / glutathione hydrolase: ggt (MUN87_15870).
Glutathione + L-Amino acid => (5-L-Glutamyl)-L-amino acid + Cys-Gly. Glutathione + L-Amino acid <=> Cys-Gly + (5-L-Glutamyl)-L-amino acid (R01262, EC 2.3.2.2). Catalysed by gamma-glutamyltranspeptidase / glutathione hydrolase: ggt.
R-S-Glutathione => R-S-Cysteinylglycine + L-Glutamate. R-S-Glutathione + H2O <=> R-S-Cysteinylglycine + L-Glutamate (R03916, EC 2.3.2.2). Catalysed by gamma-glutamyltranspeptidase / glutathione hydrolase: ggt.
NADP+ => NADPH. Isocitrate + NADP+ <=> 2-Oxoglutarate + CO2 + NADPH + H+ (R00267, EC 1.1.1.42). Catalysed by isocitrate dehydrogenase: icd (MUN87_05085).
NADP+ => NADPH. 6-Phospho-D-gluconate + NADP+ <=> D-Ribulose 5-phosphate + CO2 + NADPH + H+ (R01528, EC 1.1.1.44). Catalysed by 6-phosphogluconate dehydrogenase: gnd (MUN87_15525), gndA (MUN87_17930).
NADP+ => NADPH. beta-D-Glucose 6-phosphate + NADP+ <=> D-Glucono-1,5-lactone 6-phosphate + NADPH + H+ (R02736, EC 1.1.1.363, 1.1.1.49). Catalysed by glucose-6-phosphate 1-dehydrogenase: zwf (MUN87_17950).
Putrescine => Spermidine. S-Adenosylmethioninamine + Putrescine <=> 5'-Methylthioadenosine + Spermidine (R01920, EC 2.5.1.16). Catalysed by spermidine synthase: MUN87_05170, speE (MUN87_09585).
Cadaverine => Aminopropylcadaverine. S-Adenosylmethioninamine + Cadaverine <=> 5'-Methylthioadenosine + Aminopropylcadaverine (R08359, EC 2.5.1.16). Catalysed by spermidine synthase: MUN87_05170, speE.
